Organism: Davidia involucrata
Source: MapMan bin assignment (PLAZA 5.0)

Genes assigned to this bin (2):
- Dinv00508
- Dinv42501

MapMan bin: RNA biosynthesis > RNA polymerase II-dependent transcription > RNA polymerase-II phosphorylation/dephosphorylation > CTDK-I protein kinase complex > T-class cyclin regulatory component
Identifier: 15.3.2.1.2
Parent bin: RNA biosynthesis > RNA polymerase II-dependent transcription > RNA polymerase-II phosphorylation/dephosphorylation > CTDK-I protein kinase complex
